One subsystem of EMBL GEMs Capnocytophaga gingivalis ATCC 33624, a genome-scale metabolic model of Capnocytophaga gingivalis ATCC 33624: 96 reactions and 11 genes.
The model file names no subsystems; reactions are grouped by the subsystem or pathway that their identifiers have in BiGG, VMH, KEGG or MetaCyc, so a group may be only a fragment of its pathway.

reaction | equation | compartment | EC | gene rule | PMID
Lysophospholipase L2 (2-acylglycerophosphotidate, n-C12:0) | 2-dodecanoyl-sn-glycerol 3-phosphate + H2O -> Dodecanoate (n-C12:0) + Glycerol 3-phosphate + 2 H+ | cytosol | 3.1.1.5 | WP_002669036.1 | -
Glycerol-3-phosphate acyltransferase (C12:0) | Dodecanoyl-ACP (n-C12:0ACP) + Glycerol 3-phosphate -> 1-dodecanoyl-sn-glycerol 3-phosphate + Acyl carrier protein | cytosol | 2.3.1.15 | - | -
1-tetradecanoyl-sn-glycerol 3-phosphate O-acyltransferase (n-C12:0) | 1-dodecanoyl-sn-glycerol 3-phosphate + Dodecanoyl-ACP (n-C12:0ACP) -> Acyl carrier protein + 1,2-didodecanoyl-sn-glycerol 3-phosphate | cytosol | 2.3.1.51 | WP_002667035.1 or WP_002670556.1 | -
CDP-diacylglycerol synthetase (n-C12:0) | CTP + H+ + 1,2-didodecanoyl-sn-glycerol 3-phosphate -> CDP-1,2-didodecanoylglycerol + Diphosphate | cytosol | 2.7.7.41 | WP_002667540.1 or WP_002668931.1 or WP_040359647.1 | -
Phosphatidylglycerol synthase (n-C12:0) | CDP-1,2-didodecanoylglycerol + Glycerol 3-phosphate -> CMP + H+ + Phosphatidylglycerophosphate (didodecanoyl, n-C12:0) | cytosol | 2.7.8.5 | - | -
Phosphatidylglycerol phosphate phosphatase (n-C14:0) | H2O + Phosphatidylglycerophosphate (didodecanoyl, n-C12:0) -> Phosphatidylglycerol (didodecanoyl, n-C12:0) + Phosphate | cytosol | 3.1.3.27 | - | -
Phosphatidylserine syntase (n-C12:0) | CDP-1,2-didodecanoylglycerol + L-Serine -> CMP + H+ + Phosphatidylserine (didodecanoyl, n-C12:0) | cytosol | 2.7.8.8 | WP_002669146.1 | -
Phosphatidylserine decarboxylase (n-C12:0) | H+ + Phosphatidylserine (didodecanoyl, n-C12:0) -> CO2 + Phosphatidylethanolamine (didodecanoyl, n-C12:0) | cytosol | 4.1.1.65 | CGC50_RS10485 [WP_002666217_1] | -
Glycerol-3-phosphate acyltransferase (C14:0) | Glycerol 3-phosphate + Myristoyl-ACP (n-C14:0ACP) -> 1-tetradecanoyl-sn-glycerol 3-phosphate + Acyl carrier protein | cytosol | 2.3.1.15 | - | -
1-tetradecanoyl-sn-glycerol 3-phosphate O-acyltransferase (n-C14:0) | 1-tetradecanoyl-sn-glycerol 3-phosphate + Myristoyl-ACP (n-C14:0ACP) -> Acyl carrier protein + 1,2-ditetradecanoyl-sn-glycerol 3-phosphate | cytosol | 2.3.1.51 | WP_002667035.1 | -
CDP-diacylglycerol synthetase (n-C14:0) | CTP + H+ + 1,2-ditetradecanoyl-sn-glycerol 3-phosphate -> CDP-1,2-ditetradecanoylglycerol + Diphosphate | cytosol | 2.7.7.41 | WP_002667540.1 or WP_002668931.1 or WP_040359647.1 | -
Phosphatidylglycerol synthase (n-C14:0) | CDP-1,2-ditetradecanoylglycerol + Glycerol 3-phosphate -> CMP + H+ + Phosphatidylglycerophosphate (ditetradecanoyl, n-C14:0) | cytosol | - | - | -
Phosphatidylglycerol phosphate phosphatase (n-C14:0) | H2O + Phosphatidylglycerophosphate (ditetradecanoyl, n-C14:0) -> Phosphatidylglycerol (ditetradecanoyl, n-C14:0) + Phosphate | cytosol | - | - | -
Phosphatidylserine syntase (n-C14:0) | CDP-1,2-ditetradecanoylglycerol + L-Serine -> CMP + H+ + Phosphatidylserine (ditetradecanoyl, n-C14:0) | cytosol | - | WP_002669146.1 | -
Phosphatidylserine decarboxylase (n-C14:0) | H+ + Phosphatidylserine (ditetradecanoyl, n-C14:0) -> CO2 + Phosphatidylethanolamine (ditetradecanoyl, n-C14:0) | cytosol | - | CGC50_RS10485 [WP_002666217_1] | -
Glycerol-3-phosphate acyltransferase (C14:1) | Glycerol 3-phosphate + Cis-tetradec-7-enoyl-[acyl-carrier protein] (n-C14:1) -> 1-tetradec-7-enoyl-sn-glycerol 3-phosphate + Acyl carrier protein | cytosol | 2.3.1.15 | - | -
1-tetradec-7-enoyl-sn-glycerol 3-phosphate O-acyltransferase (n-C14:1) | 1-tetradec-7-enoyl-sn-glycerol 3-phosphate + Cis-tetradec-7-enoyl-[acyl-carrier protein] (n-C14:1) -> Acyl carrier protein + 1,2-ditetradec-7-enoyl-sn-glycerol 3-phosphate | cytosol | 2.3.1.51 | WP_002667035.1 | -
CDP-diacylglycerol synthetase (n-C14:1) | CTP + H+ + 1,2-ditetradec-7-enoyl-sn-glycerol 3-phosphate -> CDP-1,2-ditetradec-7-enoylglycerol + Diphosphate | cytosol | 2.7.7.41 | WP_002667540.1 or WP_002668931.1 | -
Phosphatidylglycerol synthase (n-C14:1) | CDP-1,2-ditetradec-7-enoylglycerol + Glycerol 3-phosphate -> CMP + H+ + Phosphatidylglycerophosphate (ditetradec-7-enoyl, n-C14:1) | cytosol | - | - | -
Phosphatidylserine syntase (n-C14:1) | CDP-1,2-ditetradec-7-enoylglycerol + L-Serine -> CMP + H+ + Phosphatidylserine (ditetradec-7-enoyl, n-C14:1) | cytosol | - | - | -
Phosphatidylserine decarboxylase (n-C14:1) | H+ + Phosphatidylserine (ditetradec-7-enoyl, n-C14:1) -> CO2 + Phosphatidylethanolamine (ditetradec-7-enoyl, n-C14:1) | cytosol | - | CGC50_RS10485 [WP_002666217_1] | -
Glycerol-3-phosphate acyltransferase (C16:0) | Glycerol 3-phosphate + Palmitoyl-ACP (n-C16:0ACP) -> 1-hexadecanoyl-sn-glycerol 3-phosphate + Acyl carrier protein | cytosol | 2.3.1.15 | - | -
1-hexadecanoyl-sn-glycerol 3-phosphate O-acyltransferase (n-C16:0) | 1-hexadecanoyl-sn-glycerol 3-phosphate + Palmitoyl-ACP (n-C16:0ACP) -> Acyl carrier protein + 1,2-dihexadecanoyl-sn-glycerol 3-phosphate | cytosol | 2.3.1.51 | WP_002667035.1 or WP_002670556.1 | -
CDP-diacylglycerol synthetase (n-C16:0) | CTP + H+ + 1,2-dihexadecanoyl-sn-glycerol 3-phosphate -> CDP-1,2-dihexadecanoylglycerol + Diphosphate | cytosol | 2.7.7.41 | WP_002667540.1 or WP_002668931.1 or WP_040359647.1 | -
Phosphatidylglycerol synthase (n-C16:0) | CDP-1,2-dihexadecanoylglycerol + Glycerol 3-phosphate -> CMP + H+ + Phosphatidylglycerophosphate (dihexadecanoyl, n-C16:0) | cytosol | 2.7.8.5 | - | -
Phosphatidylglycerol phosphate phosphatase (n-C16:0) | H2O + Phosphatidylglycerophosphate (dihexadecanoyl, n-C16:0) -> Phosphatidylglycerol (dihexadecanoyl, n-C16:0) + Phosphate | cytosol | 3.1.3.27 | - | -
Phosphatidylserine syntase (n-C16:0) | CDP-1,2-dihexadecanoylglycerol + L-Serine -> CMP + H+ + Phosphatidylserine (dihexadecanoyl, n-C16:0) | cytosol | 2.7.8.8 | WP_002669146.1 | -
Phosphatidylserine decarboxylase (n-C16:0) | H+ + Phosphatidylserine (dihexadecanoyl, n-C16:0) -> CO2 + Phosphatidylethanolamine (dihexadecanoyl, n-C16:0) | cytosol | 4.1.1.65 | CGC50_RS10485 [WP_002666217_1] | -
Glycerol-3-phosphate acyltransferase (C16:1) | Glycerol 3-phosphate + Cis-hexadec-9-enoyl-[acyl-carrier protein] (n-C16:1) -> 1-hexadec-9-enoyl-sn-glycerol 3-phosphate + Acyl carrier protein | cytosol | 2.3.1.15 | - | -
1-hexadec-7-enoyl-sn-glycerol 3-phosphate O-acyltransferase (n-C16:1) | 1-hexadec-9-enoyl-sn-glycerol 3-phosphate + Cis-hexadec-9-enoyl-[acyl-carrier protein] (n-C16:1) -> Acyl carrier protein + 1,2-dihexadec-9-enoyl-sn-glycerol 3-phosphate | cytosol | 2.3.1.51 | WP_002667035.1 or WP_002670556.1 | -
CDP-diacylglycerol synthetase (n-C16:1) | CTP + H+ + 1,2-dihexadec-9-enoyl-sn-glycerol 3-phosphate -> CDP-1,2-dihexadec-9-enoylglycerol + Diphosphate | cytosol | 2.7.7.41 | WP_002667540.1 or WP_002668931.1 or WP_040359647.1 | -
Phosphatidylglycerol synthase (n-C16:1) | CDP-1,2-dihexadec-9-enoylglycerol + Glycerol 3-phosphate -> CMP + H+ + Phosphatidylglycerophosphate (dihexadec-9-enoyl, n-C16:1) | cytosol | 2.7.8.5 | - | -
Phosphatidylglycerol phosphate phosphatase (n-C16:1) | H2O + Phosphatidylglycerophosphate (dihexadec-9-enoyl, n-C16:1) -> Phosphatidylglycerol (dihexadec-9-enoyl, n-C16:1) + Phosphate | cytosol | 3.1.3.27 | - | -
Phosphatidylserine syntase (n-C16:1) | CDP-1,2-dihexadec-9-enoylglycerol + L-Serine -> CMP + H+ + Phosphatidylserine (dihexadec-9-enoyl, n-C16:1) | cytosol | 2.7.8.8 | WP_002669146.1 | -
Phosphatidylserine decarboxylase (n-C16:1) | H+ + Phosphatidylserine (dihexadec-9-enoyl, n-C16:1) -> CO2 + Phosphatidylethanolamine (dihexadec-9enoyl, n-C16:1) | cytosol | 4.1.1.65 | CGC50_RS10485 [WP_002666217_1] | -
Glycerol-3-phosphate acyltransferase (C18:0) | Glycerol 3-phosphate + Octadecanoyl-ACP (n-C18:0ACP) -> 1-octadecanoyl-sn-glycerol 3-phosphate + Acyl carrier protein | cytosol | 2.3.1.15 | - | -
1-octadecanoyl-sn-glycerol 3-phosphate O-acyltransferase (n-C18:0) | 1-octadecanoyl-sn-glycerol 3-phosphate + Octadecanoyl-ACP (n-C18:0ACP) -> Acyl carrier protein + 1,2-dioctadecanoyl-sn-glycerol 3-phosphate | cytosol | 2.3.1.51 | WP_002667035.1 or WP_002670556.1 | -
CDP-diacylglycerol synthetase (n-C18:0) | CTP + H+ + 1,2-dioctadecanoyl-sn-glycerol 3-phosphate -> CDP-1,2-dioctadecanoylglycerol + Diphosphate | cytosol | 2.7.7.41 | WP_002667540.1 or WP_002668931.1 or WP_040359647.1 | -
Phosphatidylglycerol synthase (n-C18:0) | CDP-1,2-dioctadecanoylglycerol + Glycerol 3-phosphate -> CMP + H+ + Phosphatidylglycerophosphate (dioctadecanoyl, n-C18:0) | cytosol | 2.7.8.5 | - | -
Phosphatidylserine syntase (n-C18:0) | CDP-1,2-dioctadecanoylglycerol + L-Serine -> CMP + H+ + Phosphatidylserine (dioctadecanoyl, n-C18:0) | cytosol | 2.7.8.8 | WP_002669146.1 | -
Phosphatidylserine decarboxylase (n-C18:0) | H+ + Phosphatidylserine (dioctadecanoyl, n-C18:0) -> CO2 + Phosphatidylethanolamine (dioctadecanoyl, n-C18:0) | cytosol | 4.1.1.65 | CGC50_RS10485 [WP_002666217_1] | -
Glycerol-3-phosphate acyltransferase (C18:1) | Glycerol 3-phosphate + Cis-octadec-11-enoyl-[acyl-carrier protein] (n-C18:1) -> 1-octadec-11-enoyl-sn-glycerol 3-phosphate + Acyl carrier protein | cytosol | 2.3.1.15 | - | -
1-octadec-7-enoyl-sn-glycerol 3-phosphate O-acyltransferase (n-C18:1) | 1-octadec-11-enoyl-sn-glycerol 3-phosphate + Cis-octadec-11-enoyl-[acyl-carrier protein] (n-C18:1) -> Acyl carrier protein + 1,2-dioctadec-11-enoyl-sn-glycerol 3-phosphate | cytosol | 2.3.1.51 | WP_002667035.1 or WP_002670556.1 | -
CDP-diacylglycerol synthetase (n-C18:1) | CTP + H+ + 1,2-dioctadec-11-enoyl-sn-glycerol 3-phosphate -> CDP-1,2-dioctadec-11-enoylglycerol + Diphosphate | cytosol | 2.7.7.41 | WP_002667540.1 or WP_002668931.1 or WP_040359647.1 | -
Phosphatidylglycerol synthase (n-C18:1) | CDP-1,2-dioctadec-11-enoylglycerol + Glycerol 3-phosphate -> CMP + H+ + Phosphatidylglycerophosphate (dioctadec-11-enoyl, n-C18:1) | cytosol | 2.7.8.5 | - | -
Phosphatidylglycerol phosphate phosphatase (n-C18:1) | H2O + Phosphatidylglycerophosphate (dioctadec-11-enoyl, n-C18:1) -> Phosphatidylglycerol (dioctadec-11-enoyl, n-C18:1) + Phosphate | cytosol | 3.1.3.27 | - | -
Phosphatidylserine syntase (n-C18:1) | CDP-1,2-dioctadec-11-enoylglycerol + L-Serine -> CMP + H+ + Phosphatidylserine (dioctadec-11-enoyl, n-C18:1) | cytosol | 2.7.8.8 | WP_002669146.1 | -
Phosphatidylserine decarboxylase (n-C18:1) | H+ + Phosphatidylserine (dioctadec-11-enoyl, n-C18:1) -> CO2 + Phosphatidylethanolamine (dioctadec-11-enoyl, n-C18:1) | cytosol | 4.1.1.65 | CGC50_RS10485 [WP_002666217_1] | -
Glycerol-3-phosphate dehydrogenase (NAD) | Glycerol 3-phosphate + NAD+ <-> Dihydroxyacetone phosphate + H+ + NADH | cytosol | 1.1.1.94 | CGC50_RS08590 [WP_002665787_1] | -
Lysophospholipase L2 (2-acylglycerophosphotidate, n-C14:0) | 2-tetradecanoyl-sn-glycerol 3-phosphate + H2O -> Glycerol 3-phosphate + 2 H+ + Tetradecanoate (n-C14:0) | cytosol | 3.1.1.5 | WP_002669036.1 | -
Lysophospholipase L2 (2-acylglycerophosphotidate, n-C14:1) | 2-tetradec-7-enoyl-sn-glycerol 3-phosphate + H2O -> Glycerol 3-phosphate + 2 H+ + Tetradecenoate (n-C14:1) | cytosol | 3.1.1.5 | WP_002669036.1 | -
2-acyl-glycerophospho-glycerol acyltransferase (n-C14:1) | 2-Acyl-sn-glycero-3-phosphoglycerol (n-C14:1) + ATP + Tetradecenoate (n-C14:1) -> AMP + Phosphatidylglycerol (ditetradec-7-enoyl, n-C14:1) + Diphosphate | cytosol | - | - | -
Lysophospholipase L2 (2-acylglycerophosphotidate, n-C16:0) | 2-hexadecanoyl-sn-glycerol 3-phosphate + H2O -> Glycerol 3-phosphate + 2 H+ + Hexadecanoate (n-C16:0) | cytosol | 3.1.1.5 | WP_002669036.1 | -
Lysophospholipase L2 (2-acylglycerophosphotidate, n-C16:1) | 2-hexadec-9-enoyl-sn-glycerol 3-phosphate + H2O -> Glycerol 3-phosphate + 2 H+ + Hexadecenoate (n-C16:1) | cytosol | - | WP_002669036.1 | -
Lysophospholipase L2 (2-acylglycerophosphotidate, n-C18:0) | 2-octadecanoyl-sn-glycerol 3-phosphate + H2O -> Glycerol 3-phosphate + 2 H+ + Octadecanoate (n-C18:0) | cytosol | 3.1.1.5 | WP_002669036.1 | -
2-acyl-glycerophospho-glycerol acyltransferase (n-C18:0) | 2-Acyl-sn-glycero-3-phosphoglycerol (n-C18:0) + ATP + Octadecanoate (n-C18:0) -> AMP + Phosphatidylglycerol (dioctadecanoyl, n-C18:0) + Diphosphate | cytosol | - | - | -
Lysophospholipase L2 (2-acylglycerophosphotidate, n-C18:1) | 2-octadec-11-enoyl-sn-glycerol 3-phosphate + H2O -> Glycerol 3-phosphate + 2 H+ + Octadecenoate (n-C18:1) | cytosol | - | WP_002669036.1 | -
Lysophospholipase L2 (2-acylglycerophosphoethanolamine, n-C12:0) | 2-Acyl-sn-glycero-3-phosphoethanolamine (n-C12:0) + H2O -> Dodecanoate (n-C12:0) + Sn-Glycero-3-phosphoethanolamine + H+ | cytosol | - | WP_002669036.1 | -
Glycerophosphodiester phosphodiesterase (Glycerophosphoethanolamine) | Sn-Glycero-3-phosphoethanolamine + H2O -> Ethanolamine + Glycerol 3-phosphate + H+ | cytosol | 3.1.4.46 | CGC50_RS07690 [WP_002666836_1] | -
Lysophospholipase L2 (2-acylglycerophosphoethanolamine, n-C14:0) | 2-Acyl-sn-glycero-3-phosphoethanolamine (n-C14:0) + H2O -> Sn-Glycero-3-phosphoethanolamine + H+ + Tetradecanoate (n-C14:0) | cytosol | - | WP_002669036.1 | -
Lysophospholipase L2 (2-acylglycerophosphoethanolamine, n-C14:1) | 2-Acyl-sn-glycero-3-phosphoethanolamine (n-C14:1) + H2O -> Sn-Glycero-3-phosphoethanolamine + H+ + Tetradecenoate (n-C14:1) | cytosol | - | WP_002669036.1 | -
Lysophospholipase L2 (2-acylglycerophosphoethanolamine, n-C16:0) | 2-Acyl-sn-glycero-3-phosphoethanolamine (n-C16:0) + H2O -> Sn-Glycero-3-phosphoethanolamine + H+ + Hexadecanoate (n-C16:0) | cytosol | 3.1.1.5 | WP_002669036.1 | -
Lysophospholipase L2 (2-acylglycerophosphoethanolamine, n-C16:1) | 2-Acyl-sn-glycero-3-phosphoethanolamine (n-C16:1) + H2O -> Sn-Glycero-3-phosphoethanolamine + H+ + Hexadecenoate (n-C16:1) | cytosol | - | WP_002669036.1 | -
Lysophospholipase L2 (2-acylglycerophosphoethanolamine, n-C18:0) | 2-Acyl-sn-glycero-3-phosphoethanolamine (n-C18:0) + H2O -> Sn-Glycero-3-phosphoethanolamine + H+ + Octadecanoate (n-C18:0) | cytosol | 3.1.1.5 | WP_002669036.1 | -
Lysophospholipase L2 (2-acylglycerophosphoethanolamine, n-C18:1) | 2-Acyl-sn-glycero-3-phosphoethanolamine (n-C18:1) + H2O -> Sn-Glycero-3-phosphoethanolamine + H+ + Octadecenoate (n-C18:1) | cytosol | - | WP_002669036.1 | -
Lysophospholipase L2 (2-acylglycerophosphoglycerol, n-C12:0) | 2-Acyl-sn-glycero-3-phosphoglycerol (n-C12:0) + H2O -> Dodecanoate (n-C12:0) + Glycerophosphoglycerol + H+ | cytosol | - | WP_002669036.1 | -
Glycerophosphodiester phosphodiesterase (Glycerophosphoglycerol) | Glycerophosphoglycerol + H2O -> Glycerol + Glycerol 3-phosphate + H+ | cytosol | 3.1.4.46 | CGC50_RS07690 [WP_002666836_1] | -
Lysophospholipase L2 (2-acylglycerophosphoglycerol, n-C14:0) | 2-Acyl-sn-glycero-3-phosphoglycerol (n-C14:0) + H2O -> Glycerophosphoglycerol + H+ + Tetradecanoate (n-C14:0) | cytosol | - | WP_002669036.1 | -
Lysophospholipase L2 (2-acylglycerophosphoglycerol, n-C14:1) | 2-Acyl-sn-glycero-3-phosphoglycerol (n-C14:1) + H2O -> Glycerophosphoglycerol + H+ + Tetradecenoate (n-C14:1) | cytosol | - | WP_002669036.1 | -
Lysophospholipase L2 (2-acylglycerophosphoglycerol, n-C16:0) | 2-Acyl-sn-glycero-3-phosphoglycerol (n-C16:0) + H2O -> Glycerophosphoglycerol + H+ + Hexadecanoate (n-C16:0) | cytosol | - | WP_002669036.1 | -
Lysophospholipase L2 (2-acylglycerophosphoglycerol, n-C16:1) | 2-Acyl-sn-glycero-3-phosphoglycerol (n-C16:1) + H2O -> Glycerophosphoglycerol + H+ + Hexadecenoate (n-C16:1) | cytosol | - | WP_002669036.1 | -
Lysophospholipase L2 (2-acylglycerophosphoglycerol, n-C18:0) | 2-Acyl-sn-glycero-3-phosphoglycerol (n-C18:0) + H2O -> Glycerophosphoglycerol + H+ + Octadecanoate (n-C18:0) | cytosol | - | WP_002669036.1 | -
Lysophospholipase L2 (2-acylglycerophosphoglycerol, n-C18:1) | 2-Acyl-sn-glycero-3-phosphoglycerol (n-C18:1) + H2O -> Glycerophosphoglycerol + H+ + Octadecenoate (n-C18:1) | cytosol | - | WP_002669036.1 | -
Phosphatidylglycerol phosphate phosphatase (periplasm, n-C14:1) | H2O + Phosphatidylglycerophosphate (ditetradec-7-enoyl, n-C14:1) -> Phosphatidylglycerol (ditetradec-7-enoyl, n-C14:1) + Phosphate | periplasm | - | - | -
Phospholipase A1 (phosphatidylglycerol, n-C14:1) (periplasm) | H2O + Phosphatidylglycerol (ditetradec-7-enoyl, n-C14:1) -> 2-Acyl-sn-glycero-3-phosphoglycerol (n-C14:1) + H+ + Tetradecenoate (n-C14:1) | periplasm | - | WP_040359246.1 | -
Phosphatidylglycerol phosphate phosphatase (periplasm, n-C18:0) | H2O + Phosphatidylglycerophosphate (dioctadecanoyl, n-C18:0) -> Phosphatidylglycerol (dioctadecanoyl, n-C18:0) + Phosphate | periplasm | 3.1.3.27 | - | -
Phospholipase A1 (phosphatidylglycerol, n-C18:0) (periplasm) | H2O + Phosphatidylglycerol (dioctadecanoyl, n-C18:0) -> 2-Acyl-sn-glycero-3-phosphoglycerol (n-C18:0) + H+ + Octadecanoate (n-C18:0) | periplasm | - | WP_040359246.1 | -
Phospholipase A1 (phosphatidate, n-C12:0) (periplasm) | H2O + 1,2-didodecanoyl-sn-glycerol 3-phosphate -> 2-dodecanoyl-sn-glycerol 3-phosphate + Dodecanoate (n-C12:0) | periplasm | 3.1.1.32 | WP_040359246.1 | -
Phospholipase A1 (phosphatidate, n-C14:0) (periplasm) | H2O + 1,2-ditetradecanoyl-sn-glycerol 3-phosphate -> 2-tetradecanoyl-sn-glycerol 3-phosphate + Tetradecanoate (n-C14:0) | periplasm | 3.1.1.32 | WP_040359246.1 | -
Phospholipase A1 (phosphatidate, n-C14:1) (periplasm) | H2O + 1,2-ditetradec-7-enoyl-sn-glycerol 3-phosphate -> 2-tetradec-7-enoyl-sn-glycerol 3-phosphate + Tetradecenoate (n-C14:1) | periplasm | 3.1.1.32 | WP_040359246.1 | -
Phospholipase A1 (phosphatidate, n-C16:0) (periplasm) | H2O + 1,2-dihexadecanoyl-sn-glycerol 3-phosphate -> 2-hexadecanoyl-sn-glycerol 3-phosphate + Hexadecanoate (n-C16:0) | periplasm | 3.1.1.32 | WP_040359246.1 | -
Phospholipase A1 (phosphatidate, n-C16:1) (periplasm) | H2O + 1,2-dihexadec-9-enoyl-sn-glycerol 3-phosphate -> 2-hexadec-9-enoyl-sn-glycerol 3-phosphate + Hexadecenoate (n-C16:1) | periplasm | - | WP_040359246.1 | -
Phospholipase A1 (phosphatidate, n-C18:0) (periplasm) | H2O + 1,2-dioctadecanoyl-sn-glycerol 3-phosphate -> 2-octadecanoyl-sn-glycerol 3-phosphate + Octadecanoate (n-C18:0) | periplasm | 3.1.1.32 | WP_040359246.1 | -
Phospholipase A1 (phosphatidate, n-C18:1) (periplasm) | H2O + 1,2-dioctadec-11-enoyl-sn-glycerol 3-phosphate -> 2-octadec-11-enoyl-sn-glycerol 3-phosphate + Octadecenoate (n-C18:1) | periplasm | - | WP_040359246.1 | -
Phospholipase A1 (phosphatidylethanolamine, n-C12:0) (periplasm) | H2O + Phosphatidylethanolamine (didodecanoyl, n-C12:0) -> 2-Acyl-sn-glycero-3-phosphoethanolamine (n-C12:0) + Dodecanoate (n-C12:0) + H+ | periplasm | - | WP_040359246.1 | -
Phospholipase A1 (phosphatidylethanolamine, n-C14:0) (periplasm) | H2O + Phosphatidylethanolamine (ditetradecanoyl, n-C14:0) -> 2-Acyl-sn-glycero-3-phosphoethanolamine (n-C14:0) + H+ + Tetradecanoate (n-C14:0) | periplasm | - | WP_040359246.1 | -
Phospholipase A1 (phosphatidylethanolamine, n-C14:1) (periplasm) | H2O + Phosphatidylethanolamine (ditetradec-7-enoyl, n-C14:1) -> 2-Acyl-sn-glycero-3-phosphoethanolamine (n-C14:1) + H+ + Tetradecenoate (n-C14:1) | periplasm | - | WP_040359246.1 | -
Phospholipase A1 (phosphatidylethanolamine, n-C16:0) (periplasm) | H2O + Phosphatidylethanolamine (dihexadecanoyl, n-C16:0) -> 2-Acyl-sn-glycero-3-phosphoethanolamine (n-C16:0) + H+ + Hexadecanoate (n-C16:0) | periplasm | 3.1.1.32 | WP_040359246.1 | -
Phospholipase A1 (phosphatidylethanolamine, n-C16:1) (periplasm) | H2O + Phosphatidylethanolamine (dihexadec-9enoyl, n-C16:1) -> 2-Acyl-sn-glycero-3-phosphoethanolamine (n-C16:1) + H+ + Hexadecenoate (n-C16:1) | periplasm | - | WP_040359246.1 | -
Phospholipase A1 (phosphatidylethanolamine, n-C18:0) (periplasm) | H2O + Phosphatidylethanolamine (dioctadecanoyl, n-C18:0) -> 2-Acyl-sn-glycero-3-phosphoethanolamine (n-C18:0) + H+ + Octadecanoate (n-C18:0) | periplasm | 3.1.1.32 | WP_040359246.1 | -
Phospholipase A1 (phosphatidylethanolamine, n-C18:1) (periplasm) | H2O + Phosphatidylethanolamine (dioctadec-11-enoyl, n-C18:1) -> 2-Acyl-sn-glycero-3-phosphoethanolamine (n-C18:1) + H+ + Octadecenoate (n-C18:1) | periplasm | - | WP_040359246.1 | -
Phospholipase A1 (phosphatidylglycerol, n-C12:0) (periplasm) | H2O + Phosphatidylglycerol (didodecanoyl, n-C12:0) -> 2-Acyl-sn-glycero-3-phosphoglycerol (n-C12:0) + Dodecanoate (n-C12:0) + H+ | periplasm | - | WP_040359246.1 | -
Phospholipase A1 (phosphatidylglycerol, n-C14:0) (periplasm) | H2O + Phosphatidylglycerol (ditetradecanoyl, n-C14:0) -> 2-Acyl-sn-glycero-3-phosphoglycerol (n-C14:0) + H+ + Tetradecanoate (n-C14:0) | periplasm | - | WP_040359246.1 | -
Phospholipase A1 (phosphatidylglycerol, n-C16:0) (periplasm) | H2O + Phosphatidylglycerol (dihexadecanoyl, n-C16:0) -> 2-Acyl-sn-glycero-3-phosphoglycerol (n-C16:0) + H+ + Hexadecanoate (n-C16:0) | periplasm | - | WP_040359246.1 | -
Phospholipase A1 (phosphatidylglycerol, n-C16:1) (periplasm) | H2O + Phosphatidylglycerol (dihexadec-9-enoyl, n-C16:1) -> 2-Acyl-sn-glycero-3-phosphoglycerol (n-C16:1) + H+ + Hexadecenoate (n-C16:1) | periplasm | - | WP_040359246.1 | -
Phospholipase A1 (phosphatidylglycerol, n-C18:1) (periplasm) | H2O + Phosphatidylglycerol (dioctadec-11-enoyl, n-C18:1) -> 2-Acyl-sn-glycero-3-phosphoglycerol (n-C18:1) + H+ + Octadecenoate (n-C18:1) | periplasm | - | WP_040359246.1 | -

Subsystem: Glycerophospholipid metabolism